# Biosynthesis of Siderophore Group Nonribosomal Peptides (SMP0379068)

Organism: Escherichia coli IHE3034
Category: Metabolite Pathway / Metabolic
Propagated by homology from SMP0000783

## Description
2,3-Dihydroxybenzoate is created from chorismate through isochorismate and 2,3-dihydroxy-2,3-dihydrobenzoate. The biosynthesis of 2,3-dihydroxybenzoate starts from chorismate being converted into isochorismate through isochorismate synthase entC. The N-terminal isochorismate lyase domain of EntB adds hydrogen to the pyruvate group of isochorismate to create 2,3-dihydro-2,3-dihydroxybenzoate. this latter compound to 2,3-dihydroxybenzoate is then converted by the catalyzation of EntA dehydrogenase. This compound then interacts with L-serine and ATP through the enterobactin synthase protein complex resulting in the production of enterobactin. Enterobactin is exported into the periplasmic space through the enterobactin exporter entS. Enterobactin is then exported into the environment through the outer membrane protein TolC. In the environment, enterobactin reacts with iron to produce ferric enterobactin. It is then imported into the periplasmic space through a ferric enterobactin outer membrane transport complex. Ferric enterobactin continues it's journey and enters the cytoplasm via a ferric enterobactin ABC transporter. Once inside the cytoplasm, ferric enterobactin spontaneously releases the iron ion from the enterobactin. Alternatively, it can react with water through an enterochelin esterase resulting in the release of 2,3-dihydroxybenzoylserine, Fe3+, and hydrogen ions.

## Reactions among these elements
1. Water + isochorismate => Pyruvic acid + (2S,3S)-2,3-dihydroxy-2,3-dihydrobenzoate; catalysed by isochorismatase
2. (2S,3S)-2,3-dihydroxy-2,3-dihydrobenzoate + NAD => 2,3-Dihydroxybenzoic acid + NADH + Hydrogen Ion; catalysed by 2,3-dihydro-2,3-dihydroxybenzoate dehydrogenase
3. Ferric enterobactin + 3 Water => 3 2,3-Dihydroxybenzoylserine + Fe3+ + 3 Hydrogen Ion; catalysed by Enterochelin esterase

## Proteins
Enterobactin exporter entS; Outer membrane protein tolC; Protein tonB; Biopolymer transport protein exbB; Biopolymer transport protein exbD; Ferrienterobactin receptor; Serine/threonine transporter sstT; Isochorismate synthase entC; Isochorismatase; Enterochelin esterase; 2,3-dihydro-2,3-dihydroxybenzoate dehydrogenase; Enterobactin synthase component E; 4'-phosphopantetheinyl transferase entD; Ferric enterobactin transport system permease protein fepG; Ferric enterobactin transport system permease protein fepD; Ferrienterobactin-binding periplasmic protein; Ferric enterobactin transport ATP-binding protein fepC; Enterobactin synthase component F

## Genes in the diagram
entS, tolC, tonB, exbB, exbD, fepA, sstT, entC, entB, fes, entA, entE, entD

## Compounds and other labels in the diagram
(2,3-Dihydroxybenzoyl)adenylic acid; (2S,3S)-2,3-dihydroxy-2,3-dihydrobenzoate; 2,3-Dihydroxybenzoic acid; 2,3-Dihydroxybenzoylserine; Adenosine diphosphate; Adenosine monophosphate; Adenosine triphosphate; Chorismate; enterobactin; Ferric enterobactin; Hydrogen Ion; isochorismate; L-Serine; NAD; NADH; Pyrophosphate; Pyruvic acid; Sodium; Water

## References
PMID 2536681, PMID 8655506, PMID 9795253, PMID 2521621, PMID 2139796, PMID 2521622, PMID 2974033, PMID 9278503, PMID 16738553, PMID 21166461, PMID 2533240, PMID 2526281, PMID 8905232, PMID 1826089, PMID 3040679, PMID 2525505